Adenosylcobalamin biosynthesis in Acinetobacter halotolerans

Class: Cofactor biosynthesis. Proteins placed by automatic annotation (unreviewed entries).

Sub-pathway: adenosylcobalamin from cob(II)yrinate a,c-diamide
Step 2 of 7: corrinoid adenosyltransferase (EC 2.5.1.17). Genes: EXE30_12285 (A0A4V2DAR9)
  2 cob(II)alamin + reduced [electron-transfer flavoprotein] + 2 ATP = 2 adenosylcob(III)alamin + 2 triphosphate + oxidized [electron-transfer flavoprotein] + 3 H(+) [RHEA:28671]
  2 cob(II)yrinate a,c diamide + reduced [electron-transfer flavoprotein] + 2 ATP = 2 adenosylcob(III)yrinate a,c-diamide + 2 triphosphate + oxidized [electron-transfer flavoprotein] + 3 H(+) [RHEA:11528]
Step 5 of 7: adenosylcobinamide-phosphate guanylyltransferase (EC 2.7.7.62); adenosylcobinamide kinase (EC 2.7.1.156). Genes: cobU (EXE30_05455, A0A4Q6XK84)
  adenosylcob(III)inamide phosphate + GTP + H(+) = adenosylcob(III)inamide-GDP + diphosphate [RHEA:22712]
  adenosylcob(III)inamide + GTP = adenosylcob(III)inamide phosphate + GDP + H(+) [RHEA:15765]
  adenosylcob(III)inamide + ATP = adenosylcob(III)inamide phosphate + ADP + H(+) [RHEA:15769]
Step 7 of 7: adenosylcobinamide-GDP ribazoletransferase (EC 2.7.8.26). Genes: cobS (EXE30_05435, A0A4Q6XDF1)
  alpha-ribazole 5'-phosphate + adenosylcob(III)inamide-GDP = adenosylcob(III)alamin 5'-phosphate + GMP + H(+) [RHEA:23560]
  alpha-ribazole + adenosylcob(III)inamide-GDP = adenosylcob(III)alamin + GMP + H(+) [RHEA:16049]

Sub-pathway: precorrin-2 from uroporphyrinogen III
Step 1 of 1: uroporphyrinogen-III C-methyltransferase (EC 2.1.1.107); precorrin-2 dehydrogenase (EC 1.3.1.76); sirohydrochlorin ferrochelatase (EC 4.99.1.4). Genes: cobA (EXE30_10060, A0A4Q6XA86)
  uroporphyrinogen III + 2 S-adenosyl-L-methionine = precorrin-2 + 2 S-adenosyl-L-homocysteine + H(+) [RHEA:32459]
  precorrin-2 + NAD(+) = sirohydrochlorin + NADH + 2 H(+) [RHEA:15613]
  siroheme + 2 H(+) = sirohydrochlorin + Fe(2+) [RHEA:24360]
